Organism: Tarenaya hassleriana
Source: MapMan bin assignment (PLAZA 5.0)

Genes assigned to this bin (2):
- THA.LOC104803586
- THA.LOC104819924

MapMan bin: Protein homeostasis > ubiquitin-proteasome system > 26S proteasome > 20S core particle > beta-type components > component beta type-1
Identifier: 19.2.5.1.2.1
Parent bin: Protein homeostasis > ubiquitin-proteasome system > 26S proteasome > 20S core particle > beta-type components
